L-homocysteine biosynthesis in Caenispirillum bisanense

Class: Amino-acid biosynthesis. Proteins placed by automatic annotation (unreviewed entries).

Sub-pathway: L-homocysteine from S-adenosyl-L-homocysteine
Step 1 of 1: adenosylhomocysteinase (EC 3.13.2.1). Genes: ahcY (SAMN05421508_108195, A0A286GV79)
  S-adenosyl-L-homocysteine + H2O = L-homocysteine + adenosine [RHEA:21708]
